Organism: Elioraea tepida MS-P2, genome GCF_019203965.1 (Alphaproteobacteria); 12 of 12 orthologous groups of one pathway present.

- ModA, ABC-type molybdate transport system, periplasmic component (COG0725): KO353_RS07320 (WP_218287043.1, 258 aa)
- ModB, ABC-type molybdate transport system, permease component (COG4149): KO353_RS07325 (WP_218287044.1, 222 aa)
- ModC, ABC-type molybdate transport system, ATPase component (COG4148): KO353_RS07330 (WP_218287045.1, 363 aa)
- MoaA, GTP 3',8-cyclase MoaA (COG2896; EC 4.1.99.22): KO353_RS03685 (WP_218286407.1, 329 aa)
- MoaC, Molybdenum cofactor biosynthesis enzyme MoaC (COG0315; EC 4.6.1.17): KO353_RS00835 (WP_218285910.1, 157 aa)
- MoaE, Molybdopterin synthase catalytic subunit MoaE (COG0314; EC 2.8.1.12): KO353_RS12385 (WP_218285028.1, 151 aa)
- MoaD, Molybdopterin synthase sulfur carrier subunit MoaD (COG1977; EC 2.8.1.12): KO353_RS14100 (WP_218287409.1, 83 aa)
- MobA, Molybdopterin-guanine dinucleotide biosynthesis protein A (COG0746; EC 2.7.7.77): KO353_RS09725 (WP_218284468.1, 216 aa)
- MobB, Molybdopterin-guanine dinucleotide biosynthesis adapter protein (COG1763): KO353_RS06265 (WP_218286853.1, 169 aa)
- ThiF, Molybdopterin biosynthesis adenylyltransferase (COG0476; EC 2.7.7.80): KO353_RS10550 (WP_218284647.1, 273 aa)
- MoeA, Molybdopterin Mo-transferase (COG0303; EC 2.10.1.1): KO353_RS00840 (WP_218285911.1, 407 aa), KO353_RS06260 (WP_218286852.1, 418 aa), KO353_RS06340 (WP_218286867.1, 650 aa), KO353_RS06345 (WP_218286868.1, 298 aa), KO353_RS15345 (WP_218285643.1, 546 aa)
- MoaB, Molybdopterin adenylyltransferase MoaB/MogA (COG0521; EC 2.7.7.75): KO353_RS00170 (WP_218285804.1, 182 aa)

Pathway or system: Molybdopterin biosynthesis.
